Pathway: Cationic antimicrobial peptide (CAMP) resistance - Mycolicibacterium crocinum
KEGG pathway mcro01503
Organism: Mycolicibacterium crocinum (Prokaryotes > Bacteria > Actinomycetota > Mycolicibacterium)
Projected from a reference pathway through KEGG orthologs, so not all of it need apply to this organism.
Class: Human Diseases > Drug resistance: antimicrobial

## Genes
- MI149_27370: Rv3717 family N-acetylmuramoyl-L-alanine amidase [K01448; EC 3.5.1.28]
- MI149_29175: N-acetylmuramoyl-L-alanine amidase [K01448; EC 3.5.1.28]
- MI149_23070: trypsin-like peptidase domain-containing protein [K04771; EC 3.4.21.107]
- MI149_00200: peptidylprolyl isomerase [K03767; EC 5.2.1.8]
